(R)-mevalonate degradation in Thalassospira alkalitolerans

Class: Metabolic intermediate metabolism. Proteins placed by automatic annotation (unreviewed entries).

Sub-pathway: (S)-3-hydroxy-3-methylglutaryl-CoA from (R)-mevalonate
Step 1 of 1: hydroxymethylglutaryl-CoA reductase (EC 1.1.1.88). Genes: TALK_03345 (A0A1Y2LEK3)
  (R)-mevalonate + 2 NAD(+) + CoA = (3S)-3-hydroxy-3-methylglutaryl-CoA + 2 NADH + 2 H(+) [RHEA:14833]
